HepG2 (ecModels, cell_lines): Transport, extracellular (part 4 of 5)
Organism: Homo sapiens
1062 reactions and 152 genes.

646. HMR_5471
   glycine [cytosol] + homoserine [extracellular] ⇌ glycine [extracellular] + homoserine [cytosol]
   Genes: SLC7A5

647. HMR_5589
   glycine [extracellular] + Na+ [extracellular] + serine [cytosol] → glycine [cytosol] + Na+ [cytosol] + serine [extracellular]
   Genes: SLC7A6 or SLC7A5

648. HMR_5632
   glycine [cytosol] + Na+ [extracellular] + serine [extracellular] → glycine [extracellular] + Na+ [cytosol] + serine [cytosol]
   Genes: SLC7A6 or SLC7A5

649. HMR_5590
   glycine [extracellular] + methionine [cytosol] + Na+ [extracellular] → glycine [cytosol] + methionine [extracellular] + Na+ [cytosol]
   Genes: SLC7A6 or SLC7A5

650. HMR_5647
   glycine [cytosol] + methionine [extracellular] + Na+ [extracellular] → glycine [extracellular] + methionine [cytosol] + Na+ [cytosol]
   Genes: SLC7A6 or SLC7A5

651. HMR_5591
   glycine [extracellular] + Na+ [extracellular] + tryptophan [cytosol] → glycine [cytosol] + Na+ [cytosol] + tryptophan [extracellular]
   Genes: SLC7A6 or SLC7A5

652. HMR_5662
   glycine [cytosol] + Na+ [extracellular] + tryptophan [extracellular] → glycine [extracellular] + Na+ [cytosol] + tryptophan [cytosol]
   Genes: SLC7A6 or SLC7A5

653. HMR_5592
   glycine [extracellular] + Na+ [extracellular] + phenylalanine [cytosol] → glycine [cytosol] + Na+ [cytosol] + phenylalanine [extracellular]
   Genes: SLC7A6 or SLC7A5

654. HMR_5677
   glycine [cytosol] + Na+ [extracellular] + phenylalanine [extracellular] → glycine [extracellular] + Na+ [cytosol] + phenylalanine [cytosol]
   Genes: SLC7A6

655. HMR_5593
   glycine [extracellular] + Na+ [extracellular] + tyrosine [cytosol] → glycine [cytosol] + Na+ [cytosol] + tyrosine [extracellular]
   Genes: SLC7A6 or SLC7A5

656. HMR_5692
   glycine [cytosol] + Na+ [extracellular] + tyrosine [extracellular] → glycine [extracellular] + Na+ [cytosol] + tyrosine [cytosol]
   Genes: SLC7A6

657. HMR_5595
   glycine [extracellular] + leucine [cytosol] + Na+ [extracellular] → glycine [cytosol] + leucine [extracellular] + Na+ [cytosol]
   Genes: SLC7A6 or SLC7A5

658. HMR_5722
   glycine [cytosol] + leucine [extracellular] + Na+ [extracellular] → glycine [extracellular] + leucine [cytosol] + Na+ [cytosol]
   Genes: SLC7A6

659. HMR_5596
   glycine [extracellular] + Na+ [extracellular] + proline [cytosol] → glycine [cytosol] + Na+ [cytosol] + proline [extracellular]
   Genes: SLC7A6 or SLC7A5

660. HMR_5737
   glycine [cytosol] + Na+ [extracellular] + proline [extracellular] → glycine [extracellular] + Na+ [cytosol] + proline [cytosol]
   Genes: SLC7A6

661. HMR_5598
   glycine [extracellular] + Na+ [extracellular] + valine [cytosol] → glycine [cytosol] + Na+ [cytosol] + valine [extracellular]
   Genes: SLC7A6 or SLC7A5

662. HMR_5767
   glycine [cytosol] + Na+ [extracellular] + valine [extracellular] → glycine [extracellular] + Na+ [cytosol] + valine [cytosol]
   Genes: SLC7A6

663. HMR_5599
   glycine [extracellular] + Na+ [extracellular] + threonine [cytosol] → glycine [cytosol] + Na+ [cytosol] + threonine [extracellular]
   Genes: SLC7A6 or SLC7A5

664. HMR_5782
   glycine [cytosol] + Na+ [extracellular] + threonine [extracellular] → glycine [extracellular] + Na+ [cytosol] + threonine [cytosol]
   Genes: SLC7A6

665. HMR_5600
   glycine [extracellular] + homoserine [cytosol] + Na+ [extracellular] → glycine [cytosol] + homoserine [extracellular] + Na+ [cytosol]
   Genes: SLC7A6 or SLC7A5

666. HMR_5797
   glycine [cytosol] + homoserine [extracellular] + Na+ [extracellular] → glycine [extracellular] + homoserine [cytosol] + Na+ [cytosol]
   Genes: SLC7A6

667. HMR_5601
   glycine [extracellular] + isoleucine [cytosol] + Na+ [extracellular] → glycine [cytosol] + isoleucine [extracellular] + Na+ [cytosol]
   Genes: SLC7A6 or SLC7A5

668. HMR_5812
   glycine [cytosol] + isoleucine [extracellular] + Na+ [extracellular] → glycine [extracellular] + isoleucine [cytosol] + Na+ [cytosol]
   Genes: SLC7A6

669. HMR_5827
   glycine [extracellular] + lysine [cytosol] + Na+ [extracellular] → glycine [cytosol] + lysine [extracellular] + Na+ [cytosol]
   Genes: SLC7A6

670. HMR_5907
   glycine [cytosol] + lysine [extracellular] → glycine [extracellular] + lysine [cytosol]
   Genes: SLC7A9 or SLC7A6

671. HMR_5829
   glycine [extracellular] + Na+ [extracellular] + ornithine [cytosol] → glycine [cytosol] + Na+ [cytosol] + ornithine [extracellular]
   Genes: SLC7A6

672. HMR_5939
   glycine [cytosol] + ornithine [extracellular] → glycine [extracellular] + ornithine [cytosol]
   Genes: SLC7A9 or SLC7A6

673. HMR_5830
   glycine [extracellular] + histidine [cytosol] + Na+ [extracellular] → glycine [cytosol] + histidine [extracellular] + Na+ [cytosol]
   Genes: SLC7A6

674. HMR_7644
   D-alanine [cytosol] + glycine [extracellular] ⇌ D-alanine [extracellular] + glycine [cytosol]
   Genes: SLC3A2

675. HMR_7643
   D-alanine [cytosol] + glutamine [extracellular] ⇌ D-alanine [extracellular] + glutamine [cytosol]
   Genes: SLC3A2

676. HMR_7645
   D-alanine [extracellular] + H+ [extracellular] → D-alanine [cytosol] + H+ [cytosol]
   Genes: SLC36A1

677. HMR_9190
   D-alanine [extracellular] → D-alanine [cytosol]
   Genes: SLC3A2

678. HMR_5724
   glutamine [cytosol] + leucine [extracellular] + Na+ [extracellular] → glutamine [extracellular] + leucine [cytosol] + Na+ [cytosol]
   Genes: SLC7A6

679. HMR_5625
   glutamine [extracellular] + leucine [cytosol] + Na+ [extracellular] → glutamine [cytosol] + leucine [extracellular] + Na+ [cytosol]
   Genes: SLC7A6 or SLC7A5

680. HMR_5739
   glutamine [cytosol] + Na+ [extracellular] + proline [extracellular] → glutamine [extracellular] + Na+ [cytosol] + proline [cytosol]
   Genes: SLC7A6

681. HMR_5626
   glutamine [extracellular] + Na+ [extracellular] + proline [cytosol] → glutamine [cytosol] + Na+ [cytosol] + proline [extracellular]
   Genes: SLC7A6 or SLC7A5

682. HMR_5769
   glutamine [cytosol] + Na+ [extracellular] + valine [extracellular] → glutamine [extracellular] + Na+ [cytosol] + valine [cytosol]
   Genes: SLC7A6

683. HMR_5628
   glutamine [extracellular] + Na+ [extracellular] + valine [cytosol] → glutamine [cytosol] + Na+ [cytosol] + valine [extracellular]
   Genes: SLC7A6 or SLC7A5

684. HMR_5784
   glutamine [cytosol] + Na+ [extracellular] + threonine [extracellular] → glutamine [extracellular] + Na+ [cytosol] + threonine [cytosol]
   Genes: SLC7A6 or SLC1A5

685. HMR_5629
   glutamine [extracellular] + Na+ [extracellular] + threonine [cytosol] → glutamine [cytosol] + Na+ [cytosol] + threonine [extracellular]
   Genes: SLC7A6 or SLC1A5

686. HMR_5799
   glutamine [cytosol] + homoserine [extracellular] + Na+ [extracellular] → glutamine [extracellular] + homoserine [cytosol] + Na+ [cytosol]
   Genes: SLC7A6

687. HMR_5630
   glutamine [extracellular] + homoserine [cytosol] + Na+ [extracellular] → glutamine [cytosol] + homoserine [extracellular] + Na+ [cytosol]
   Genes: SLC7A6 or SLC7A5

688. HMR_5814
   glutamine [cytosol] + isoleucine [extracellular] + Na+ [extracellular] → glutamine [extracellular] + isoleucine [cytosol] + Na+ [cytosol]
   Genes: SLC7A6

689. HMR_5631
   glutamine [extracellular] + isoleucine [cytosol] + Na+ [extracellular] → glutamine [cytosol] + isoleucine [extracellular] + Na+ [cytosol]
   Genes: SLC7A6 or SLC7A5

690. HMR_5909
   glutamine [cytosol] + lysine [extracellular] → glutamine [extracellular] + lysine [cytosol]
   Genes: SLC7A9 or SLC7A6

691. HMR_5837
   glutamine [extracellular] + lysine [cytosol] + Na+ [extracellular] → glutamine [cytosol] + lysine [extracellular] + Na+ [cytosol]
   Genes: SLC7A6

692. HMR_5941
   glutamine [cytosol] + ornithine [extracellular] → glutamine [extracellular] + ornithine [cytosol]
   Genes: SLC7A9 or SLC7A6

693. HMR_5839
   glutamine [extracellular] + Na+ [extracellular] + ornithine [cytosol] → glutamine [cytosol] + Na+ [cytosol] + ornithine [extracellular]
   Genes: SLC7A6

694. HMR_5957
   glutamine [cytosol] + histidine [extracellular] → glutamine [extracellular] + histidine [cytosol]
   Genes: SLC7A9 or SLC7A6

695. HMR_5840
   glutamine [extracellular] + histidine [cytosol] + Na+ [extracellular] → glutamine [cytosol] + histidine [extracellular] + Na+ [cytosol]
   Genes: SLC7A6

696. HMR_8733
   D-serine [cytosol] + glutamine [extracellular] ⇌ D-serine [extracellular] + glutamine [cytosol]
   Genes: SLC3A2

697. HMR_8734
   D-serine [cytosol] + glycine [extracellular] ⇌ D-serine [extracellular] + glycine [cytosol]
   Genes: SLC3A2

698. HMR 9191 (HMR_9191)
   D-serine [extracellular] → D-serine [cytosol]
   Genes: SLC3A2

699. HMR_5958
   histidine [extracellular] + serine [cytosol] → histidine [cytosol] + serine [extracellular]
   Genes: SLC7A9 or SLC7A6

700. HMR_5845
   histidine [cytosol] + Na+ [extracellular] + serine [extracellular] → histidine [extracellular] + Na+ [cytosol] + serine [cytosol]
   Genes: SLC7A6

701. HMR_5959
   histidine [extracellular] + methionine [cytosol] → histidine [cytosol] + methionine [extracellular]
   Genes: SLC7A9 or SLC7A6

702. HMR_5850
   histidine [cytosol] + methionine [extracellular] + Na+ [extracellular] → histidine [extracellular] + methionine [cytosol] + Na+ [cytosol]
   Genes: SLC7A6

703. HMR_5960
   histidine [extracellular] + tryptophan [cytosol] → histidine [cytosol] + tryptophan [extracellular]
   Genes: SLC7A9 or SLC7A6

704. HMR_5855
   histidine [cytosol] + Na+ [extracellular] + tryptophan [extracellular] → histidine [extracellular] + Na+ [cytosol] + tryptophan [cytosol]
   Genes: SLC7A6

705. HMR_5961
   histidine [extracellular] + phenylalanine [cytosol] → histidine [cytosol] + phenylalanine [extracellular]
   Genes: SLC7A9 or SLC7A6

706. HMR_5860
   histidine [cytosol] + Na+ [extracellular] + phenylalanine [extracellular] → histidine [extracellular] + Na+ [cytosol] + phenylalanine [cytosol]
   Genes: SLC7A6

707. HMR_5962
   histidine [extracellular] + tyrosine [cytosol] → histidine [cytosol] + tyrosine [extracellular]
   Genes: SLC7A9 or SLC7A6

708. HMR_5865
   histidine [cytosol] + Na+ [extracellular] + tyrosine [extracellular] → histidine [extracellular] + Na+ [cytosol] + tyrosine [cytosol]
   Genes: SLC7A6

709. HMR_5964
   histidine [extracellular] + leucine [cytosol] → histidine [cytosol] + leucine [extracellular]
   Genes: SLC7A9 or SLC7A6

710. HMR_5875
   histidine [cytosol] + leucine [extracellular] + Na+ [extracellular] → histidine [extracellular] + leucine [cytosol] + Na+ [cytosol]
   Genes: SLC7A6

711. HMR_5965
   histidine [extracellular] + proline [cytosol] → histidine [cytosol] + proline [extracellular]
   Genes: SLC7A9 or SLC7A6

712. HMR_5880
   histidine [cytosol] + Na+ [extracellular] + proline [extracellular] → histidine [extracellular] + Na+ [cytosol] + proline [cytosol]
   Genes: SLC7A6

713. HMR_5967
   histidine [extracellular] + valine [cytosol] → histidine [cytosol] + valine [extracellular]
   Genes: SLC7A9 or SLC7A6

714. HMR_5890
   histidine [cytosol] + Na+ [extracellular] + valine [extracellular] → histidine [extracellular] + Na+ [cytosol] + valine [cytosol]
   Genes: SLC7A6

715. HMR_5968
   histidine [extracellular] + threonine [cytosol] → histidine [cytosol] + threonine [extracellular]
   Genes: SLC7A9 or SLC7A6

716. HMR_5895
   histidine [cytosol] + Na+ [extracellular] + threonine [extracellular] → histidine [extracellular] + Na+ [cytosol] + threonine [cytosol]
   Genes: SLC7A6

717. HMR_5969
   histidine [extracellular] + homoserine [cytosol] → histidine [cytosol] + homoserine [extracellular]
   Genes: SLC7A9 or SLC7A6

718. HMR_5900
   histidine [cytosol] + homoserine [extracellular] + Na+ [extracellular] → histidine [extracellular] + homoserine [cytosol] + Na+ [cytosol]
   Genes: SLC7A6

719. HMR_5970
   histidine [extracellular] + isoleucine [cytosol] → histidine [cytosol] + isoleucine [extracellular]
   Genes: SLC7A9 or SLC7A6

720. HMR_5905
   histidine [cytosol] + isoleucine [extracellular] + Na+ [extracellular] → histidine [extracellular] + isoleucine [cytosol] + Na+ [cytosol]
   Genes: SLC7A6

721. HMR_6384
   H+ [cytosol] + histidine [extracellular] + Na+ [extracellular] → H+ [extracellular] + histidine [cytosol] + Na+ [cytosol]
   Genes: SLC38A5 or SLC6A14 or SLC38A2

722. HMR 9593 (HMR_9593)
   chloride [extracellular] + histidine [extracellular] + 2 Na+ [extracellular] → chloride [cytosol] + histidine [cytosol] + 2 Na+ [cytosol]
   Genes: SLC6A14 or SLC6A9

723. HMR_5511
   isoleucine [cytosol] + serine [extracellular] ⇌ isoleucine [extracellular] + serine [cytosol]
   Genes: SLC7A5

724. HMR_5522
   isoleucine [cytosol] + methionine [extracellular] ⇌ isoleucine [extracellular] + methionine [cytosol]
   Genes: SLC7A5

725. HMR_5532
   isoleucine [cytosol] + tryptophan [extracellular] ⇌ isoleucine [extracellular] + tryptophan [cytosol]
   Genes: SLC7A5 or ABCA1

726. HMR_5541
   isoleucine [cytosol] + phenylalanine [extracellular] ⇌ isoleucine [extracellular] + phenylalanine [cytosol]
   Genes: SLC7A5 or ABCA1

727. HMR_5549
   isoleucine [cytosol] + tyrosine [extracellular] ⇌ isoleucine [extracellular] + tyrosine [cytosol]
   Genes: SLC7A5

728. HMR_5562
   isoleucine [cytosol] + leucine [extracellular] ⇌ isoleucine [extracellular] + leucine [cytosol]
   Genes: SLC7A5

729. HMR_5567
   isoleucine [cytosol] + proline [extracellular] ⇌ isoleucine [extracellular] + proline [cytosol]
   Genes: SLC7A5

730. HMR_5574
   isoleucine [cytosol] + valine [extracellular] ⇌ isoleucine [extracellular] + valine [cytosol]
   Genes: SLC7A5

731. HMR_5576
   isoleucine [cytosol] + threonine [extracellular] ⇌ isoleucine [extracellular] + threonine [cytosol]
   Genes: SLC7A5

732. HMR_5577
   homoserine [cytosol] + isoleucine [extracellular] ⇌ homoserine [extracellular] + isoleucine [cytosol]
   Genes: SLC7A5

733. HMR_5510
   homoserine [cytosol] + serine [extracellular] ⇌ homoserine [extracellular] + serine [cytosol]
   Genes: SLC7A5

734. HMR_5521
   homoserine [cytosol] + methionine [extracellular] ⇌ homoserine [extracellular] + methionine [cytosol]
   Genes: SLC7A5

735. HMR_5531
   homoserine [cytosol] + tryptophan [extracellular] ⇌ homoserine [extracellular] + tryptophan [cytosol]
   Genes: SLC7A5 or ABCA1

736. HMR_5540
   homoserine [cytosol] + phenylalanine [extracellular] ⇌ homoserine [extracellular] + phenylalanine [cytosol]
   Genes: SLC7A5 or ABCA1

737. HMR_5548
   homoserine [cytosol] + tyrosine [extracellular] ⇌ homoserine [extracellular] + tyrosine [cytosol]
   Genes: SLC7A5

738. HMR_5561
   homoserine [cytosol] + leucine [extracellular] ⇌ homoserine [extracellular] + leucine [cytosol]
   Genes: SLC7A5

739. HMR_5566
   homoserine [cytosol] + proline [extracellular] ⇌ homoserine [extracellular] + proline [cytosol]
   Genes: SLC7A5

740. HMR_5573
   homoserine [cytosol] + valine [extracellular] ⇌ homoserine [extracellular] + valine [cytosol]
   Genes: SLC7A5

741. HMR_5575
   homoserine [cytosol] + threonine [extracellular] ⇌ homoserine [extracellular] + threonine [cytosol]
   Genes: SLC7A5

742. HMR_5800
   homoserine [extracellular] + Na+ [extracellular] + serine [cytosol] → homoserine [cytosol] + Na+ [cytosol] + serine [extracellular]
   Genes: SLC7A6

743. HMR_5645
   homoserine [cytosol] + Na+ [extracellular] + serine [extracellular] → homoserine [extracellular] + Na+ [cytosol] + serine [cytosol]
   Genes: SLC7A6 or SLC7A5

744. HMR_5801
   homoserine [extracellular] + methionine [cytosol] + Na+ [extracellular] → homoserine [cytosol] + methionine [extracellular] + Na+ [cytosol]
   Genes: SLC7A6

745. HMR_5660
   homoserine [cytosol] + methionine [extracellular] + Na+ [extracellular] → homoserine [extracellular] + methionine [cytosol] + Na+ [cytosol]
   Genes: SLC7A6 or SLC7A5

746. HMR_5802
   homoserine [extracellular] + Na+ [extracellular] + tryptophan [cytosol] → homoserine [cytosol] + Na+ [cytosol] + tryptophan [extracellular]
   Genes: SLC7A6

747. HMR_5675
   homoserine [cytosol] + Na+ [extracellular] + tryptophan [extracellular] → homoserine [extracellular] + Na+ [cytosol] + tryptophan [cytosol]
   Genes: SLC7A6 or SLC7A5

748. HMR_5803
   homoserine [extracellular] + Na+ [extracellular] + phenylalanine [cytosol] → homoserine [cytosol] + Na+ [cytosol] + phenylalanine [extracellular]
   Genes: SLC7A6

749. HMR_5690
   homoserine [cytosol] + Na+ [extracellular] + phenylalanine [extracellular] → homoserine [extracellular] + Na+ [cytosol] + phenylalanine [cytosol]
   Genes: SLC7A6

750. HMR_5804
   homoserine [extracellular] + Na+ [extracellular] + tyrosine [cytosol] → homoserine [cytosol] + Na+ [cytosol] + tyrosine [extracellular]
   Genes: SLC7A6

751. HMR_5705
   homoserine [cytosol] + Na+ [extracellular] + tyrosine [extracellular] → homoserine [extracellular] + Na+ [cytosol] + tyrosine [cytosol]
   Genes: SLC7A6

752. HMR_5806
   homoserine [extracellular] + leucine [cytosol] + Na+ [extracellular] → homoserine [cytosol] + leucine [extracellular] + Na+ [cytosol]
   Genes: SLC7A6

753. HMR_5735
   homoserine [cytosol] + leucine [extracellular] + Na+ [extracellular] → homoserine [extracellular] + leucine [cytosol] + Na+ [cytosol]
   Genes: SLC7A6

754. HMR_5807
   homoserine [extracellular] + Na+ [extracellular] + proline [cytosol] → homoserine [cytosol] + Na+ [cytosol] + proline [extracellular]
   Genes: SLC7A6

755. HMR_5750
   homoserine [cytosol] + Na+ [extracellular] + proline [extracellular] → homoserine [extracellular] + Na+ [cytosol] + proline [cytosol]
   Genes: SLC7A6

756. HMR_5809
   homoserine [extracellular] + Na+ [extracellular] + valine [cytosol] → homoserine [cytosol] + Na+ [cytosol] + valine [extracellular]
   Genes: SLC7A6

757. HMR_5780
   homoserine [cytosol] + Na+ [extracellular] + valine [extracellular] → homoserine [extracellular] + Na+ [cytosol] + valine [cytosol]
   Genes: SLC7A6

758. HMR_5810
   homoserine [extracellular] + Na+ [extracellular] + threonine [cytosol] → homoserine [cytosol] + Na+ [cytosol] + threonine [extracellular]
   Genes: SLC7A6

759. HMR_5795
   homoserine [cytosol] + Na+ [extracellular] + threonine [extracellular] → homoserine [extracellular] + Na+ [cytosol] + threonine [cytosol]
   Genes: SLC7A6

760. HMR_5811
   homoserine [extracellular] + isoleucine [cytosol] + Na+ [extracellular] → homoserine [cytosol] + isoleucine [extracellular] + Na+ [cytosol]
   Genes: SLC7A6

761. HMR_5826
   homoserine [cytosol] + isoleucine [extracellular] + Na+ [extracellular] → homoserine [extracellular] + isoleucine [cytosol] + Na+ [cytosol]
   Genes: SLC7A6

762. HMR_5897
   homoserine [extracellular] + lysine [cytosol] + Na+ [extracellular] → homoserine [cytosol] + lysine [extracellular] + Na+ [cytosol]
   Genes: SLC7A6

763. HMR_5921
   homoserine [cytosol] + lysine [extracellular] → homoserine [extracellular] + lysine [cytosol]
   Genes: SLC7A9 or SLC7A6

764. HMR_5899
   homoserine [extracellular] + Na+ [extracellular] + ornithine [cytosol] → homoserine [cytosol] + Na+ [cytosol] + ornithine [extracellular]
   Genes: SLC7A6

765. HMR_5953
   homoserine [cytosol] + ornithine [extracellular] → homoserine [extracellular] + ornithine [cytosol]
   Genes: SLC7A9 or SLC7A6

766. HMR_6379
   homoserine [extracellular] + Na+ [extracellular] → homoserine [cytosol] + Na+ [cytosol]
   Genes: SLC7A2 or SLC7A1

767. HMR_6383
   H+ [cytosol] + homoserine [extracellular] + Na+ [extracellular] → H+ [extracellular] + homoserine [cytosol] + Na+ [cytosol]
   Genes: SLC7A2 or SLC7A1

768. HMR_5579
   lysine [cytosol] + ornithine [extracellular] ⇌ lysine [extracellular] + ornithine [cytosol]
   Genes: SLC7A6 or SLC7A5

769. HMR_5071
   lysine [extracellular] → lysine [cytosol]
   Genes: SLC7A2 or SLC7A1

770. HMR_5842
   lysine [cytosol] + Na+ [extracellular] + serine [extracellular] → lysine [extracellular] + Na+ [cytosol] + serine [cytosol]
   Genes: SLC7A6 or SLC7A7

771. HMR_5910
   lysine [extracellular] + serine [cytosol] → lysine [cytosol] + serine [extracellular]
   Genes: SLC7A9 or SLC7A6

772. HMR_5847
   lysine [cytosol] + methionine [extracellular] + Na+ [extracellular] → lysine [extracellular] + methionine [cytosol] + Na+ [cytosol]
   Genes: SLC7A6

773. HMR_5911
   lysine [extracellular] + methionine [cytosol] → lysine [cytosol] + methionine [extracellular]
   Genes: SLC7A9 or SLC7A6

774. HMR_5852
   lysine [cytosol] + Na+ [extracellular] + tryptophan [extracellular] → lysine [extracellular] + Na+ [cytosol] + tryptophan [cytosol]
   Genes: SLC7A6

775. HMR_5912
   lysine [extracellular] + tryptophan [cytosol] → lysine [cytosol] + tryptophan [extracellular]
   Genes: SLC7A9 or SLC7A6

776. HMR_5857
   lysine [cytosol] + Na+ [extracellular] + phenylalanine [extracellular] → lysine [extracellular] + Na+ [cytosol] + phenylalanine [cytosol]
   Genes: SLC7A6

777. HMR_5913
   lysine [extracellular] + phenylalanine [cytosol] → lysine [cytosol] + phenylalanine [extracellular]
   Genes: SLC7A9 or SLC7A6

778. HMR_5862
   lysine [cytosol] + Na+ [extracellular] + tyrosine [extracellular] → lysine [extracellular] + Na+ [cytosol] + tyrosine [cytosol]
   Genes: SLC7A6

779. HMR_5914
   lysine [extracellular] + tyrosine [cytosol] → lysine [cytosol] + tyrosine [extracellular]
   Genes: SLC7A9 or SLC7A6

780. HMR_5872
   leucine [extracellular] + lysine [cytosol] + Na+ [extracellular] → leucine [cytosol] + lysine [extracellular] + Na+ [cytosol]
   Genes: SLC7A6

781. HMR_5085
   leucine [cytosol] ⇌ leucine [extracellular]
   Genes: SLC7A2 or SLC7A5 or SLC36A1 or SLC7A1 or SLC43A1 or SLC7A7 or SLC43A2 or SLC3A2

782. HMR_5315
   leucine [extracellular] + Na+ [extracellular] → leucine [cytosol] + Na+ [cytosol]
   Genes: SLC7A2 or SLC6A14 or SLC38A1 or SLC38A2 or SLC7A1 or SLC3A2

783. HMR_5505
   leucine [cytosol] + serine [extracellular] ⇌ leucine [extracellular] + serine [cytosol]
   Genes: SLC7A5

784. HMR_5516
   leucine [cytosol] + methionine [extracellular] ⇌ leucine [extracellular] + methionine [cytosol]
   Genes: SLC7A5 or SLC3A2

785. HMR_5526
   leucine [cytosol] + tryptophan [extracellular] ⇌ leucine [extracellular] + tryptophan [cytosol]
   Genes: SLC7A5

786. HMR_5535
   leucine [cytosol] + phenylalanine [extracellular] ⇌ leucine [extracellular] + phenylalanine [cytosol]
   Genes: SLC7A5 or ABCA1

787. HMR_5543
   leucine [cytosol] + tyrosine [extracellular] ⇌ leucine [extracellular] + tyrosine [cytosol]
   Genes: SLC7A5

788. HMR_5557
   leucine [cytosol] + proline [extracellular] ⇌ leucine [extracellular] + proline [cytosol]
   Genes: SLC7A5

789. HMR_5559
   leucine [cytosol] + valine [extracellular] ⇌ leucine [extracellular] + valine [cytosol]
   Genes: SLC7A5

790. HMR_5560
   leucine [cytosol] + threonine [extracellular] ⇌ leucine [extracellular] + threonine [cytosol]
   Genes: SLC7A5

791. HMR_5725
   leucine [extracellular] + Na+ [extracellular] + serine [cytosol] → leucine [cytosol] + Na+ [cytosol] + serine [extracellular]
   Genes: SLC7A6

792. HMR_5640
   leucine [cytosol] + Na+ [extracellular] + serine [extracellular] → leucine [extracellular] + Na+ [cytosol] + serine [cytosol]
   Genes: SLC7A6 or SLC7A5

793. HMR_5726
   leucine [extracellular] + methionine [cytosol] + Na+ [extracellular] → leucine [cytosol] + methionine [extracellular] + Na+ [cytosol]
   Genes: SLC7A6

794. HMR_5655
   leucine [cytosol] + methionine [extracellular] + Na+ [extracellular] → leucine [extracellular] + methionine [cytosol] + Na+ [cytosol]
   Genes: SLC7A6 or SLC7A5

795. HMR_5727
   leucine [extracellular] + Na+ [extracellular] + tryptophan [cytosol] → leucine [cytosol] + Na+ [cytosol] + tryptophan [extracellular]
   Genes: SLC7A6

796. HMR_5670
   leucine [cytosol] + Na+ [extracellular] + tryptophan [extracellular] → leucine [extracellular] + Na+ [cytosol] + tryptophan [cytosol]
   Genes: SLC7A6 or SLC7A5

797. HMR_5728
   leucine [extracellular] + Na+ [extracellular] + phenylalanine [cytosol] → leucine [cytosol] + Na+ [cytosol] + phenylalanine [extracellular]
   Genes: SLC7A6

798. HMR_5685
   leucine [cytosol] + Na+ [extracellular] + phenylalanine [extracellular] → leucine [extracellular] + Na+ [cytosol] + phenylalanine [cytosol]
   Genes: SLC7A6

799. HMR_5729
   leucine [extracellular] + Na+ [extracellular] + tyrosine [cytosol] → leucine [cytosol] + Na+ [cytosol] + tyrosine [extracellular]
   Genes: SLC7A6

800. HMR_5700
   leucine [cytosol] + Na+ [extracellular] + tyrosine [extracellular] → leucine [extracellular] + Na+ [cytosol] + tyrosine [cytosol]
   Genes: SLC7A6

801. HMR_5731
   leucine [extracellular] + Na+ [extracellular] + proline [cytosol] → leucine [cytosol] + Na+ [cytosol] + proline [extracellular]
   Genes: SLC7A6

802. HMR_5746
   leucine [cytosol] + Na+ [extracellular] + proline [extracellular] → leucine [extracellular] + Na+ [cytosol] + proline [cytosol]
   Genes: SLC7A6

803. HMR_5733
   leucine [extracellular] + Na+ [extracellular] + valine [cytosol] → leucine [cytosol] + Na+ [cytosol] + valine [extracellular]
   Genes: SLC7A6

804. HMR_5776
   leucine [cytosol] + Na+ [extracellular] + valine [extracellular] → leucine [extracellular] + Na+ [cytosol] + valine [cytosol]
   Genes: SLC7A6

805. HMR_5734
   leucine [extracellular] + Na+ [extracellular] + threonine [cytosol] → leucine [cytosol] + Na+ [cytosol] + threonine [extracellular]
   Genes: SLC7A6

806. HMR_5791
   leucine [cytosol] + Na+ [extracellular] + threonine [extracellular] → leucine [extracellular] + Na+ [cytosol] + threonine [cytosol]
   Genes: SLC7A6

807. HMR_5736
   isoleucine [cytosol] + leucine [extracellular] + Na+ [extracellular] → isoleucine [extracellular] + leucine [cytosol] + Na+ [cytosol]
   Genes: SLC7A6

808. HMR_5815
   isoleucine [extracellular] + Na+ [extracellular] + serine [cytosol] → isoleucine [cytosol] + Na+ [cytosol] + serine [extracellular]
   Genes: SLC7A6

809. HMR_5646
   isoleucine [cytosol] + Na+ [extracellular] + serine [extracellular] → isoleucine [extracellular] + Na+ [cytosol] + serine [cytosol]
   Genes: SLC7A6 or SLC7A5

810. HMR_5816
   isoleucine [extracellular] + methionine [cytosol] + Na+ [extracellular] → isoleucine [cytosol] + methionine [extracellular] + Na+ [cytosol]
   Genes: SLC7A6

811. HMR_5661
   isoleucine [cytosol] + methionine [extracellular] + Na+ [extracellular] → isoleucine [extracellular] + methionine [cytosol] + Na+ [cytosol]
   Genes: SLC7A6 or SLC7A5

812. HMR_5817
   isoleucine [extracellular] + Na+ [extracellular] + tryptophan [cytosol] → isoleucine [cytosol] + Na+ [cytosol] + tryptophan [extracellular]
   Genes: SLC7A6

813. HMR_5676
   isoleucine [cytosol] + Na+ [extracellular] + tryptophan [extracellular] → isoleucine [extracellular] + Na+ [cytosol] + tryptophan [cytosol]
   Genes: SLC7A6 or SLC7A5

814. HMR_5818
   isoleucine [extracellular] + Na+ [extracellular] + phenylalanine [cytosol] → isoleucine [cytosol] + Na+ [cytosol] + phenylalanine [extracellular]
   Genes: SLC7A6

815. HMR_5691
   isoleucine [cytosol] + Na+ [extracellular] + phenylalanine [extracellular] → isoleucine [extracellular] + Na+ [cytosol] + phenylalanine [cytosol]
   Genes: SLC7A6

816. HMR_5819
   isoleucine [extracellular] + Na+ [extracellular] + tyrosine [cytosol] → isoleucine [cytosol] + Na+ [cytosol] + tyrosine [extracellular]
   Genes: SLC7A6

817. HMR_5706
   isoleucine [cytosol] + Na+ [extracellular] + tyrosine [extracellular] → isoleucine [extracellular] + Na+ [cytosol] + tyrosine [cytosol]
   Genes: SLC7A6

818. HMR_5821
   isoleucine [extracellular] + leucine [cytosol] + Na+ [extracellular] → isoleucine [cytosol] + leucine [extracellular] + Na+ [cytosol]
   Genes: SLC7A6

819. HMR_5751
   isoleucine [cytosol] + Na+ [extracellular] + proline [extracellular] → isoleucine [extracellular] + Na+ [cytosol] + proline [cytosol]
   Genes: SLC7A6

820. HMR_5822
   isoleucine [extracellular] + Na+ [extracellular] + proline [cytosol] → isoleucine [cytosol] + Na+ [cytosol] + proline [extracellular]
   Genes: SLC7A6

821. HMR_5781
   isoleucine [cytosol] + Na+ [extracellular] + valine [extracellular] → isoleucine [extracellular] + Na+ [cytosol] + valine [cytosol]
   Genes: SLC7A6

822. HMR_5824
   isoleucine [extracellular] + Na+ [extracellular] + valine [cytosol] → isoleucine [cytosol] + Na+ [cytosol] + valine [extracellular]
   Genes: SLC7A6

823. HMR_5796
   isoleucine [cytosol] + Na+ [extracellular] + threonine [extracellular] → isoleucine [extracellular] + Na+ [cytosol] + threonine [cytosol]
   Genes: SLC7A6

824. HMR_5825
   isoleucine [extracellular] + Na+ [extracellular] + threonine [cytosol] → isoleucine [cytosol] + Na+ [cytosol] + threonine [extracellular]
   Genes: SLC7A6

825. HMR_5922
   isoleucine [cytosol] + lysine [extracellular] → isoleucine [extracellular] + lysine [cytosol]
   Genes: SLC7A9 or SLC7A6

826. HMR_5902
   isoleucine [extracellular] + lysine [cytosol] + Na+ [extracellular] → isoleucine [cytosol] + lysine [extracellular] + Na+ [cytosol]
   Genes: SLC7A6

827. HMR_5954
   isoleucine [cytosol] + ornithine [extracellular] → isoleucine [extracellular] + ornithine [cytosol]
   Genes: SLC7A9 or SLC7A6

828. HMR_5904
   isoleucine [extracellular] + Na+ [extracellular] + ornithine [cytosol] → isoleucine [cytosol] + Na+ [cytosol] + ornithine [extracellular]
   Genes: SLC7A6

829. HMR_5094
   ornithine [extracellular] → ornithine [cytosol]
   Genes: SLC7A2 or SLC7A1

830. HMR_5844
   Na+ [extracellular] + ornithine [cytosol] + serine [extracellular] → Na+ [cytosol] + ornithine [extracellular] + serine [cytosol]
   Genes: SLC7A6

831. HMR_5942
   ornithine [extracellular] + serine [cytosol] → ornithine [cytosol] + serine [extracellular]
   Genes: SLC7A9 or SLC7A6

832. HMR_5849
   methionine [extracellular] + Na+ [extracellular] + ornithine [cytosol] → methionine [cytosol] + Na+ [cytosol] + ornithine [extracellular]
   Genes: SLC7A6

833. HMR_5073
   methionine [cytosol] → methionine [extracellular]
   Genes: SLC7A2 or SLC7A5 or SLC36A1 or SLC7A1 or SLC43A1 or SLC7A7 or SLC43A2 or SLC3A2

834. HMR_5324
   methionine [extracellular] + Na+ [extracellular] → methionine [cytosol] + Na+ [cytosol]
   Genes: SLC6A14 or SLC38A1 or SLC38A2 or SLC22A5

835. HMR_5500
   methionine [cytosol] + serine [extracellular] ⇌ methionine [extracellular] + serine [cytosol]
   Genes: SLC7A5

836. HMR_5512
   methionine [cytosol] + tryptophan [extracellular] ⇌ methionine [extracellular] + tryptophan [cytosol]
   Genes: SLC7A5

837. HMR_5513
   methionine [cytosol] + phenylalanine [extracellular] ⇌ methionine [extracellular] + phenylalanine [cytosol]
   Genes: SLC7A5

838. HMR_5514
   methionine [cytosol] + tyrosine [extracellular] ⇌ methionine [extracellular] + tyrosine [cytosol]
   Genes: SLC7A5

839. HMR_5517
   methionine [cytosol] + proline [extracellular] ⇌ methionine [extracellular] + proline [cytosol]
   Genes: SLC7A5

840. HMR_5519
   methionine [cytosol] + valine [extracellular] ⇌ methionine [extracellular] + valine [cytosol]
   Genes: SLC7A5

841. HMR_5520
   methionine [cytosol] + threonine [extracellular] ⇌ methionine [extracellular] + threonine [cytosol]
   Genes: SLC7A5

842. HMR_5650
   methionine [extracellular] + Na+ [extracellular] + serine [cytosol] → methionine [cytosol] + Na+ [cytosol] + serine [extracellular]
   Genes: SLC7A6 or SLC7A5

843. HMR_5635
   methionine [cytosol] + Na+ [extracellular] + serine [extracellular] → methionine [extracellular] + Na+ [cytosol] + serine [cytosol]
   Genes: SLC7A6 or SLC7A5

844. HMR_5651
   methionine [extracellular] + Na+ [extracellular] + tryptophan [cytosol] → methionine [cytosol] + Na+ [cytosol] + tryptophan [extracellular]
   Genes: SLC7A6 or SLC7A5

845. HMR_5666
   methionine [cytosol] + Na+ [extracellular] + tryptophan [extracellular] → methionine [extracellular] + Na+ [cytosol] + tryptophan [cytosol]
   Genes: SLC7A6 or SLC7A5

846. HMR_5652
   methionine [extracellular] + Na+ [extracellular] + phenylalanine [cytosol] → methionine [cytosol] + Na+ [cytosol] + phenylalanine [extracellular]
   Genes: SLC7A6 or SLC7A5

847. HMR_5681
   methionine [cytosol] + Na+ [extracellular] + phenylalanine [extracellular] → methionine [extracellular] + Na+ [cytosol] + phenylalanine [cytosol]
   Genes: SLC7A6

848. HMR_5653
   methionine [extracellular] + Na+ [extracellular] + tyrosine [cytosol] → methionine [cytosol] + Na+ [cytosol] + tyrosine [extracellular]
   Genes: SLC7A6 or SLC7A5

849. HMR_5696
   methionine [cytosol] + Na+ [extracellular] + tyrosine [extracellular] → methionine [extracellular] + Na+ [cytosol] + tyrosine [cytosol]
   Genes: SLC7A6

850. HMR_5656
   methionine [extracellular] + Na+ [extracellular] + proline [cytosol] → methionine [cytosol] + Na+ [cytosol] + proline [extracellular]
   Genes: SLC7A6 or SLC7A5

851. HMR_5741
   methionine [cytosol] + Na+ [extracellular] + proline [extracellular] → methionine [extracellular] + Na+ [cytosol] + proline [cytosol]
   Genes: SLC7A6